Organism: Streptomyces cacaoi. Proteins placed by automatic annotation (unreviewed entries).

Other members. Genes: SCA03_25270 (A0A4Y3QX32), SCA03_55210 (A0A4Y3RB08)

Pathway: mycobactin biosynthesis (siderophore biosynthesis) in Streptomyces cacaoi.
